One subsystem of EMBL GEMs Nostocales cyanobacterium HT 58 2, a genome-scale metabolic model of Nostocales cyanobacterium HT 58 2: 8 reactions and 9 genes.
The model file names no subsystems; reactions are grouped by the subsystem or pathway that their identifiers have in BiGG, VMH, KEGG or MetaCyc, so a group may be only a fragment of its pathway.

- S-Adenosyl-L-homocysteine + H2O ⇌ Adenosine + L-Homocysteine in the cytosol. Adenosylhomocysteinase (EC 3.3.1.1), encoded by WP_087540709.1 or WP_087545743.1.
- 5-Methyltetrahydrofolate + L-Homocysteine → H+ + L-Methionine + 5,6,7,8-Tetrahydrofolate in the cytosol. Methionine synthase (EC 2.1.1.13), encoded by WP_087544511.1.
- ATP + H2O + L-Methionine → S-Adenosyl-L-methionine + Phosphate + Diphosphate in the cytosol. Methionine adenosyltransferase (EC 2.5.1.6), encoded by WP_087537863.1 or WP_087538106.1.
- H2O + L-Methionine → 2-Oxobutanoate + Ammonium + Methanethiol in the cytosol. Methionine g lyase (EC 4.4.1.11), encoded by WP_087541037.1.
- Hydrogen peroxide + L-Methionine → H2O + L-Methionine Sulfoxide in the cytosol. Methionine oxidation (spontaneous), spontaneous (no gene).
- L-Methionine Sulfoxide + Reduced thioredoxin → H2O + L-Methionine + Oxidized thioredoxin in the cytosol. L-methionine-S-oxide reductase (EC 1.8.4.14), encoded by WP_087540196.1 and WP_087543181.1.
- Hydrogen peroxide + L-Methionine → H2O + L-methionine-R-sulfoxide in the cytosol. Methionine oxidation 2 (spontaneous), spontaneous (no gene).
- L-methionine-R-sulfoxide + Reduced thioredoxin → H2O + L-Methionine + Oxidized thioredoxin in the cytosol. L-methionine-R-sulfoxide reductase (EC 1.8.4.14), encoded by WP_087537563.1 or (WP_087537563.1 and WP_087543181.1).

Subsystem: Methionine Metabolism